Fatty Acid Metabolism in Moraxella oblonga NBRC 102422
Subsystem of EMBL GEMs Moraxella oblonga NBRC 102422, a genome-scale metabolic model of Moraxella oblonga NBRC 102422. It holds 4 reactions and 1 gene.
The model file names no subsystems; reactions are grouped by the subsystem or pathway that their identifiers have in BiGG, VMH, KEGG or MetaCyc, so a group may be only a fragment of its pathway.

- H+ + Nicotinamide adenine dinucleotide phosphate - reduced + O2 + Palmitoyl-CoA (n-C16:0CoA) -> 2 H2O + Hexadecenoyl-CoA (n-C16:1CoA) + Nicotinamide adenine dinucleotide phosphate in the cytosol. Palmitoyl CoA desaturase  n C160CoA   n C161CoA (EC 1.14.19.1), encoded by WP_066801173.1.
- H+ + Nicotinamide adenine dinucleotide phosphate - reduced + O2 + Stearoyl-CoA (n-C18:0CoA) -> 2 H2O + Nicotinamide adenine dinucleotide phosphate + Octadecenoyl-CoA (n-C18:1CoA) in the cytosol. Stearoyl CoA desaturase  n C180CoA   n C181CoA (EC 1.14.19.1), encoded by WP_066801173.1.
- ATP + 9 Coenzyme A + 8 Flavin adenine dinucleotide oxidized + 8 H2O + 8 Nicotinamide adenine dinucleotide + Octadecanoate (n-C18:0) -> 9 Acetyl-CoA + AMP + 8 Flavin adenine dinucleotide reduced + 8 H+ + 8 Nicotinamide adenine dinucleotide - reduced + Diphosphate in the cytosol. Fatty acid oxidation (octadecanoate), no gene assigned.
- H2O + Phosphatidyl 1D myo inositol -> 1,2-Diacyl-sn-glycerol (dihexadecanoyl, n-C16:0) + H+ + 1D-myo-Inositol 1-phosphate in the cytosol. PLCD, no gene assigned.